Organism: Microbotryum lychnidis-dioicae p1A1 Lamole. Proteins placed by automatic annotation (unreviewed entries).

Member: glycine hydroxymethyltransferase (EC 2.1.2.1). Genes: MVLG_04773 (U5HC86)
  (6R)-5,10-methylene-5,6,7,8-tetrahydrofolate + glycine + H2O = (6S)-5,6,7,8-tetrahydrofolate + L-serine [RHEA:15481]
Member: formate--tetrahydrofolate ligase (EC 6.3.4.3). Genes: MVLG_03025 (U5H6Y5)
  (6S)-5,6,7,8-tetrahydrofolate + formate + ATP = (6R)-10-formyltetrahydrofolate + ADP + phosphate [RHEA:20221]
Other members. Genes: MVLG_01755 (U5H328), MVLG_03991 (U5H9V3)

Pathway: tetrahydrofolate interconversion (one-carbon metabolism) in Microbotryum lychnidis-dioicae p1A1 Lamole.
